Organism: Mus musculus (translated from human by orthology)
Evidence: text mining, prediction, high-throughput screens or automatic expansion of pathway diagrams; not curated as such by hand

Text-mined or predicted regulation:
1. Egf (Pro-epidermal growth factor) acts on [this gene product] [BEL-Large-Corpus; PMID 17081983]
2. Egfr (Epidermal growth factor receptor) acts on [this gene product] [BEL-Large-Corpus; PMID 15951569]
3. Fyn (Tyrosine-protein kinase Fyn) acts on [this gene product] [NetworKIN; PMID 17570479]
4. Igf1r acts on [this gene product] [NetworKIN; PMID 17570479]
5. Insr (Insulin receptor) acts on [this gene product] [NetworKIN; PMID 17570479]
6. Lck (Proto-oncogene tyrosine-protein kinase LCK) acts on [this gene product] [NetworKIN; PMID 17570479]
7. Ar (Androgen receptor) regulates transcription of [this gene product] [HTRIdb, ReMap, DoRothEA confidence D; PMID 20610535]
8. Gtf3a (Transcription factor IIIA) induces transcription of [this gene product] [ExTRI; PMID 3292524]
9. Transcription factors without a cited paper, each regulates transcription of [this gene product]: Ahr, Arid3a, Atf3, Bach1, Bach2, Batf, Bmal1, Cdx2, Creb1, E2f7, Elf1, Erg, Esrra, Etv1, Fli1, Fosl2, Foxa2, Foxm1, Foxo1, Gabpa, Gata1, Gata4, Gata6, Gtf2b, Hhex, Hif1a, Hnf4g, Hoxb13, Irf1, Jund, Klf4, Klf6, Lhx2, Lyl1, Mafb, Maff, Mafk, Max, Mbd1, Mef2a, Mef2c, Myb, Mybl2, Myc, Myod1, Ncoa2, Nfe2, Nfic, Nme2, Nr1h2, Nr2f6, Nr3c1, Nr5a2, Onecut1, Otx2, Pax8, Pdx1, Pou4f2, Pou5f1, Prdm1, Rela, Runx2, Rxra, Six2, Smad3, Sox10, Sox11, Sox13, Sp1, Spib, Tcf4, Tcf7l2, Tead4, Tp53, Tp63, Tp73, Twist1, Usf1, Yy1, Zc3h8, Zfp217, Zfp273, Zfp457, Zfp58, Zfp595, Zfp708, Zfp738, Zfp85, Znf728, Znf750 [ReMap, DoRothEA confidence D]; Arnt, Foxp1, Ncoa3, Nr2f2, Pgr, Stat5b, Tcf12 [ARACNe-GTEx, ReMap, DoRothEA confidence C]; Bcl6, Fosl1, Grhl2, Nr4a1, Rbpj [JASPAR, ReMap, DoRothEA confidence C]; Cebpa, Esr1, Fos, Gata3, Hnf4a, Runx1, Sox2, Spi1, Stat1, Tfap2c, Vdr [PAZAR, ReMap, DoRothEA confidence B]; Cebpb [ENCODE-distal, ReMap, DoRothEA confidence D]; Ctcf, E2f1, Egr1, Ets1, Prdm14 [PAZAR, DoRothEA confidence D]; Ebf1 [ARACNe-GTEx, JASPAR, ReMap, DoRothEA confidence B]; Elf3, Irf4, Pax6 [HOCOMOCO, ReMap, DoRothEA confidence C]; Ep300 [ENCODE-distal]; Gata2, Tal1 [ENCODE-distal, PAZAR, ReMap, DoRothEA confidence B]; Hnf1b [HOCOMOCO, JASPAR, ReMap, DoRothEA confidence C]; Jun [ENCODE-distal, JASPAR, ReMap, DoRothEA confidence C]; Mitf [ARACNe-GTEx, PAZAR, ReMap, DoRothEA confidence B]; Srf [ARACNe-GTEx, ENCODE-proximal, HOCOMOCO, JASPAR, ReMap, DoRothEA confidence B]
10. Phosphorylation at Ser117 by Egf [BEL-Large-Corpus; PMID 17081983]
11. Phosphorylation at Tyr301 by Igf1r [KEA; PMID 17570479]
12. Phosphorylation at Tyr302 by Egfr [BEL-Large-Corpus; PMID 15951569]; Insr [KEA; PMID 17570479]; Lck [KEA; PMID 17570479]

Target: Lpp
Identifier: Q8BFW7
Protein name: Lipoma-preferred partner homolog